Organism: Methanobacterium formicicum DSM 3637. Proteins placed by automatic annotation (unreviewed entries).

Sub-pathway: D-ribose 5-phosphate from D-ribulose 5-phosphate (non-oxidative stage)
Step 1 of 1: ribose-5-phosphate isomerase (EC 5.3.1.6). Genes: rpiA (A994_03148, K2QEC6)
  aldehydo-D-ribose 5-phosphate = D-ribulose 5-phosphate [RHEA:14657]

Pathway: pentose phosphate pathway (carbohydrate degradation) in Methanobacterium formicicum DSM 3637.
